Organism: Spirodela polyrhiza
Source: MapMan bin assignment (PLAZA 5.0)

Component (1):
Spipo8G0021800

Component (1):
Spipo13G0051300

MapMan bin: Protein translocation > peroxisome > importomer translocation system > receptor export system > Pex1-Pex6 subcomplex
Identifier: 23.4.1.5.1
Parent bin: Protein translocation > peroxisome > importomer translocation system > receptor export system
Child terms with annotated genes: Protein translocation > peroxisome > importomer translocation system > receptor export system > Pex1-Pex6 subcomplex > component Pex1 (1); Protein translocation > peroxisome > importomer translocation system > receptor export system > Pex1-Pex6 subcomplex > component Pex6 (1)
